Siroheme biosynthesis in Nocardioides guangzhouensis

Class: Porphyrin-containing compound metabolism. Proteins placed by automatic annotation (unreviewed entries).

Sub-pathway: sirohydrochlorin from precorrin-2
Step 1 of 1: precorrin-2 dehydrogenase (EC 1.3.1.76). Genes: cobA (EKO23_05400, A0A4Q4ZHX0)
  precorrin-2 + NAD(+) = sirohydrochlorin + NADH + 2 H(+) [RHEA:15613]
